Organism: Mycolicibacterium chubuense. Proteins placed by automatic annotation (unreviewed entries).

Member: 3-hydroxyisobutyrate dehydrogenase (EC 1.1.1.31). Genes: mmsB (MCHUDSM44219_03641, A0A0J6VTL4)
  3-hydroxy-2-methylpropanoate + NAD(+) = 2-methyl-3-oxopropanoate + NADH + H(+) [RHEA:17681]

Pathway: L-valine degradation (amino-acid degradation) in Mycolicibacterium chubuense.
